Glycolysis / Gluconeogenesis in Bordetella pertussis Tohama I
Subsystem of EMBL GEMs Bordetella pertussis Tohama I, a genome-scale metabolic model of Bordetella pertussis Tohama I. It holds 19 reactions and 22 genes.
The model file names no subsystems; reactions are grouped by the subsystem or pathway that their identifiers have in BiGG, VMH, KEGG or MetaCyc, so a group may be only a fragment of its pathway.

1. Alcohol dehydrogenase (ethanol, NADP), EC 1.1.1.1, 1.1.1.184, 1.1.1.2
   Ethanol + NADP+ <=> Acetaldehyde + H+ + NADPH  (cytosol)
   Genes: NP_881225.1

2. Enolase, EC 4.2.1.11
   D-Glycerate 2-phosphate <=> H2O + Phosphoenolpyruvate  (cytosol)
   Genes: NP_881019.1

3. Pyruvate kinase, EC 2.7.1.40
   ADP + H+ + Phosphoenolpyruvate => ATP + Pyruvate  (cytosol)
   Genes: NP_881067.1 or NP_881869.1

4. L-lactate dehydrogenase, EC 1.1.1.27
   L-Lactate + NAD+ <=> H+ + NADH + Pyruvate  (cytosol)

5. Pyruvate dehydrogenase, EC 2.3.1.12
   CoA + NAD+ + Pyruvate => Acetyl-CoA + CO2 + NADH  (cytosol)
   Genes: (NP_879787.1 and NP_879788.1 and NP_879789.1) or (NP_879787.1 and NP_879788.1 and NP_879905.1)

6. Phosphoenolpyruvate synthase, EC 2.7.9.2
   ATP + H2O + Pyruvate => AMP + 2 H+ + Phosphoenolpyruvate + Phosphate  (cytosol)
   Genes: NP_880178.1

7. Fructose-bisphosphate aldolase, EC 4.1.2.13
   D-Fructose 1,6-bisphosphate <=> Dihydroxyacetone phosphate + Glyceraldehyde 3-phosphate  (cytosol)
   Genes: NP_880254.1

8. Triose-phosphate isomerase, EC 5.3.1.1
   Dihydroxyacetone phosphate <=> Glyceraldehyde 3-phosphate  (cytosol)
   Genes: NP_879616.1

9. Glyceraldehyde-3-phosphate dehydrogenase, EC 1.2.1.59
   Glyceraldehyde 3-phosphate + NAD+ + Phosphate <=> 3-Phospho-D-glyceroyl phosphate + H+ + NADH  (cytosol)
   Genes: NP_879794.1

10. Phosphoglycerate kinase, EC 2.7.2.3
   3-Phospho-D-glycerate + ATP <=> 3-Phospho-D-glyceroyl phosphate + ADP  (cytosol)
   Genes: NP_879616.1 or NP_879795.1

11. Fructose-bisphosphatase, EC 3.1.3.11
   D-Fructose 1,6-bisphosphate + H2O => D-Fructose 6-phosphate + Phosphate  (cytosol)
   Genes: NP_879678.1 or NP_880651.1

12. Glucose-6-phosphate isomerase, EC 5.3.1.9
   D-Glucose 6-phosphate <=> D-Fructose 6-phosphate  (cytosol)
   Genes: NP_881707.1

13. Hexokinase (D-glucose:ATP), EC 2.7.1.2
   ATP + D-Glucose => ADP + D-Glucose 6-phosphate + H+  (cytosol)

14. Phosphoglycerate mutase, EC 5.4.2.12
   D-Glycerate 2-phosphate <=> 3-Phospho-D-glycerate  (cytosol)
   Genes: NP_879450.1 or NP_879908.1

15. 1,4-alpha-glucan branching enzyme (glycogen -> bglycogen), EC 2.4.1.18
   Glycogen => Branching glycogen  (cytosol)
   Genes: NP_880086.1

16. Glycogen phosphorylase, EC 2.4.1.1
   Branching glycogen + Phosphate => D-Glucose 1-phosphate  (cytosol)

17. Glucose-1-phosphate adenylyltransferase, EC 2.7.7.27
   ATP + D-Glucose 1-phosphate + H+ => ADPglucose + Diphosphate  (cytosol)
   Genes: NP_881931.1

18. Glycogen synthase (ADPGlc), EC 2.4.1.21
   ADPglucose => ADP + Glycogen + H+  (cytosol)
   Genes: NP_880969.1

19. Glycogen debranching enzyme (bglycogen -> glycogen), EC 2.4.1.18
   Branching glycogen => Glycogen  (cytosol)
   Genes: NP_880085.1